Organism: Methanococcus vannielii SB. Proteins placed by automatic annotation (unreviewed entries).

Sub-pathway: L-homoserine from L-aspartate
Step 1 of 3: aspartate kinase (EC 2.7.2.4). Genes: Mevan_0346 (A6UP33)
  L-aspartate + ATP = 4-phospho-L-aspartate + ADP [RHEA:23776]
Step 2 of 3: aspartate-semialdehyde dehydrogenase (EC 1.2.1.11). Genes: asd (Mevan_0702, A6UQ36)
  L-aspartate 4-semialdehyde + phosphate + NADP(+) = 4-phospho-L-aspartate + NADPH + H(+) [RHEA:24284]

Not placed at a step:
Other members. Genes: Mevan_1004 (A6UQY5)

Pathway: L-methionine biosynthesis via de novo pathway (amino-acid biosynthesis) in Methanococcus vannielii SB.
